One subsystem of Path2Models BMID000000140751, a genome-scale metabolic model of Geobacillus sp. (strain Y4.1MC1): 24 reactions and 63 genes.
The model assigns no subsystems; reactions are grouped by the KEGG pathway of their KEGG reaction, so a group may be only a fragment of its pathway. Arrows are two-way because the pipeline did not curate directions.

- H2O + crotonoyl-CoA(4-) <-> (S)-3-hydroxybutanoyl-CoA(4-) in the intracellular. (S)-3-Hydroxybutanoyl-CoA hydro-lyase (EC 4.2.1.-, 4.2.1.116, 4.2.1.17, 4.2.1.55), encoded by GY4MC1_0879 or GY4MC1_1489 or MetaCyc_GHT2_939_MONOMER or MetaCyc_GHT2_1560_MONOMER or MetaCyc_GHT2_1561_MONOMER or MetaCyc_GHT2_1565_MONOMER or MetaCyc_GHT2_1775_MONOMER or MetaCyc_GHT2_2279_MONOMER or MetaCyc_GHT2_2340_MONOMER or MetaCyc_GHT2_2497_MONOMER or MetaCyc_GHT2_2867_MONOMER. KEGG R03026.
- H(+) + NADH(2-) + acetoacetyl-CoA(4-) <-> (S)-3-hydroxybutanoyl-CoA(4-) + NAD(+) in the intracellular. (S)-3-Hydroxybutanoyl-CoA:NAD+ oxidoreductase (EC 1.1.1.157, 1.1.1.211, 1.1.1.35), encoded by GY4MC1_0494 or GY4MC1_1492 or GY4MC1_2260 or GY4MC1_2554 or GY4MC1_3738. KEGG R01975.
- H(+) + acetoacetyl-CoA(4-) + NADPH <-> (S)-3-hydroxybutanoyl-CoA(4-) + NADP(+) in the intracellular. (S)-3-Hydroxybutanoyl-CoA:NADP+ oxidoreductase (EC 1.1.1.157, 1.1.1.35), encoded by GY4MC1_1492 or GY4MC1_2260 or GY4MC1_2554 or GY4MC1_3738 or GY4MC1_0494. KEGG R01976.
- 2 H(+) + succinate(2-) + NADPH <-> 4-oxobutanoate + H2O + NADP(+) in the intracellular. Succinate-semialdehyde:NADP+ oxidoreductase (EC 1.2.1.16, 1.2.1.79), encoded by GY4MC1_3405. KEGG R00714.
- H(+) + butanal + NADPH <-> butan-1-ol + NADP(+) in the intracellular. R03545 (EC 1.1.1.-), encoded by GY4MC1_0561. KEGG R03545.
- H(+) + NADH(2-) + butanal <-> butan-1-ol + NAD(+) in the intracellular. R03544 (EC 1.1.1.-), encoded by GY4MC1_0561. KEGG R03544.
- 2 H(+) + NADH(2-) + succinate(2-) <-> 4-oxobutanoate + H2O + NAD(+) in the intracellular. Succinate-semialdehyde:NAD+ oxidoreductase (EC 1.2.1.16, 1.2.1.24), encoded by GY4MC1_3405. KEGG R00713.
- H(+) + NADH(2-) + butanoyl-CoA <-> butanal + CoA + NAD(+) in the intracellular. butanal:NAD+ oxidoreductase (CoA-acylating) (EC 1.2.1.10, 1.2.1.57), encoded by GY4MC1_1595 or GY4MC1_1883 or GY4MC1_3793. KEGG R01172.
- (R)-malate(2-) + NAD(+) <-> NADH(2-) + CO(2) + pyruvate in the intracellular. (R)-Malate:NAD+ oxidoreductase (decarboxylating) (EC 1.1.1.83), encoded by GY4MC1_3777. KEGG R00215.
- H(+) + 2 pyruvate <-> CO(2) + 2-acetyllactate in the intracellular. pyruvate:pyruvate acetaldehydetransferase (decarboxylating) (EC 2.2.1.6, 4.1.3.18), encoded by GY4MC1_0909 or GY4MC1_0910 or GY4MC1_3404 or MetaCyc_GHT2_971_MONOMER or MetaCyc_GHT2_3504_MONOMER. KEGG R00006, R00226.
- H(+) + CO(2) + reduced ferredoxin + acetyl-CoA(4-) <-> CoA + oxidized ferredoxin + pyruvate in the intracellular. pyruvate:ferredoxin 2-oxidoreductase (CoA-acetylating) (EC 1.2.7.-, 1.2.7.1), encoded by GY4MC1_0222 or GY4MC1_0223 or GY4MC1_0224 or GY4MC1_1198 or GY4MC1_1503 or GY4MC1_1504 or GY4MC1_1505 or GY4MC1_1506 or GY4MC1_2278 or GY4MC1_2279 or GY4MC1_2280 or GY4MC1_2429 or GY4MC1_2430 or GY4MC1_2431 or GY4MC1_2838 or GY4MC1_2839 or GY4MC1_2840 or GY4MC1_2841 or GY4MC1_3791 or MetaCyc_GHT2_2676_MONOMER. KEGG R01196.
- CoA + pyruvate <-> acetyl-CoA(4-) + formate in the intracellular. Acetyl-CoA:formate C-acetyltransferase (EC 1.97.1.4, 2.3.1.54), encoded by GY4MC1_3791 or GY4MC1_0222 or GY4MC1_0223 or GY4MC1_0224 or GY4MC1_1198 or GY4MC1_1503 or GY4MC1_1504 or GY4MC1_1505 or GY4MC1_1506 or GY4MC1_2278 or GY4MC1_2279 or GY4MC1_2280 or GY4MC1_2429 or GY4MC1_2430 or GY4MC1_2431 or GY4MC1_2838 or GY4MC1_2839 or GY4MC1_2840 or GY4MC1_2841 or MetaCyc_GHT2_3909_MONOMER. KEGG R00212.
- CoA + acetoacetyl-CoA(4-) <-> 2 acetyl-CoA(4-) in the intracellular. Acetyl-CoA:acetyl-CoA C-acetyltransferase (EC 2.3.1.16, 2.3.1.9), encoded by GY4MC1_2258 or GY4MC1_3739. KEGG R00238.
- acetoacetate + acetyl-CoA(4-) <-> (3S)-3-hydroxy-3-methylglutaryl-CoA(5-) in the intracellular. (S)-3-hydroxy-3-methylglutaryl-CoA acetoacetate-lyase (acetyl-CoA-forming) (EC 4.1.3.4), encoded by GY4MC1_1702 or MetaCyc_GHT2_1774_MONOMER. KEGG R01360.
- acetyl-CoA(4-) + butyrate <-> butanoyl-CoA + acetate in the intracellular. Butanoyl-CoA:acetate CoA-transferase (EC 2.8.3.8), no gene assigned. KEGG R01179.
- H(+) + crotonoyl-CoA(4-) + FADH2 <-> H(+) + butanoyl-CoA + FAD in the intracellular. Butanoyl-CoA:oxygen 2-oxidoreductase (EC 1.3.3.6, 1.3.8.1, 1.3.8.7, 1.3.99.-, 1.3.99.2, 1.3.99.3), encoded by GY4MC1_2869. KEGG R01175.
- CoA + butanoyl phosphate(2-) <-> butanoyl-CoA + phosphate in the intracellular. butanoyl-CoA:phosphate butanoyltransferase (EC 2.3.1.19), encoded by GY4MC1_1195 or MetaCyc_GHT2_1257_MONOMER. KEGG R01174.
- H(+) + NADH(2-) + crotonoyl-CoA(4-) <-> butanoyl-CoA + NAD(+) in the intracellular. Butanoyl-CoA:(acceptor) 2,3-oxidoreductase (EC 1.3.1.44, 1.3.8.1, 1.3.99.2), encoded by GY4MC1_2869. KEGG R01171.
- 4-oxobutanoate + L-alanine zwitterion <-> 4-aminobutanoate + pyruvate in the intracellular. 4-aminobutyrate transaminase (pyruvate dependent) (EC 2.6.1.-, 2.6.1.96), encoded by GY4MC1_2204 or GY4MC1_2206. KEGG R10178.
- 4-oxobutanoate + L-glutamate <-> 4-aminobutanoate + 2-oxoglutarate in the intracellular. 4-aminobutanoate:2-oxoglutarate aminotransferase (EC 2.6.1.19), encoded by GY4MC1_2204 or GY4MC1_2206. KEGG R01648.
- diphosphate(3-) + acetoacetyl-CoA(4-) + AMP <-> CoA + acetoacetate + ATP in the intracellular. Acetoacetate:CoA ligase (AMP-forming) (EC 6.2.1.16), encoded by GY4MC1_1555. KEGG R01357.
- ATP + butyrate <-> butanoyl phosphate(2-) + ADP in the intracellular. ATP:butanoate 1-phosphotransferase (EC 2.7.2.7), encoded by GY4MC1_1197 or MetaCyc_GHT2_1259_MONOMER. KEGG R01688.
- succinate(2-) + Ubiquinone <-> Ubiquinol + fumarate(2-) in the intracellular. Succinate:ubiquinone oxidoreductase (EC 1.3.5.1), encoded by GY4MC1_0898 or GY4MC1_0899 or GY4MC1_0900. KEGG R02164.
- H2O + crotonoyl-CoA(4-) <-> (R)-3-hydroxybutanoyl-CoA(4-) in the intracellular. (3R)-3-Hydroxybutanoyl-CoA hydro-lyase (EC 1.1.1.36, 4.2.1.55), no gene assigned. KEGG R03027.

Genes: GY4MC1_0494, GY4MC1_1492, GY4MC1_2260, GY4MC1_2554, GY4MC1_3738, GY4MC1_0879, GY4MC1_1489, MetaCyc_GHT2_939_MONOMER, MetaCyc_GHT2_1560_MONOMER, MetaCyc_GHT2_1561_MONOMER, MetaCyc_GHT2_1565_MONOMER, MetaCyc_GHT2_1775_MONOMER, MetaCyc_GHT2_2279_MONOMER, MetaCyc_GHT2_2340_MONOMER, MetaCyc_GHT2_2497_MONOMER, MetaCyc_GHT2_2867_MONOMER, GY4MC1_2869, GY4MC1_2258, GY4MC1_3739, GY4MC1_1702, MetaCyc_GHT2_1774_MONOMER, GY4MC1_3405, GY4MC1_2204, GY4MC1_2206, GY4MC1_0909, GY4MC1_0910, GY4MC1_3404, MetaCyc_GHT2_971_MONOMER, MetaCyc_GHT2_3504_MONOMER, GY4MC1_3791, GY4MC1_0222, GY4MC1_0223, GY4MC1_0224, GY4MC1_1198, GY4MC1_1503, GY4MC1_1504, GY4MC1_1505, GY4MC1_1506, GY4MC1_2278, GY4MC1_2279, GY4MC1_2280, GY4MC1_2429, GY4MC1_2430, GY4MC1_2431, GY4MC1_2838, GY4MC1_2839, GY4MC1_2840, GY4MC1_2841, MetaCyc_GHT2_3909_MONOMER, GY4MC1_1555, GY4MC1_1195, MetaCyc_GHT2_1257_MONOMER, GY4MC1_1595, GY4MC1_1883, GY4MC1_3793, GY4MC1_0561, GY4MC1_1197, MetaCyc_GHT2_1259_MONOMER, GY4MC1_3777, MetaCyc_GHT2_2676_MONOMER, GY4MC1_0898, GY4MC1_0899, GY4MC1_0900

Subsystem: Butanoate metabolism